S-methyl-L-methionine cycle

Organism: Physcomitrella patens
Source: MossCyc enzyme list, placed on PMN pathways by enzyme name (computationally predicted pathway/genome database)

Steps:
1. S-adenosyl-L-methionine + L-methionine => S-adenosyl-L-homocysteine + S-methyl-L-methionine (EC 2.1.1.12; METHIONINE-S-METHYLTRANSFERASE-RXN)
   enzyme: methionine S-methyltransferase, encoded by Pp3c11_2824, Pp3c11_2820, Pp3c2_34390
   follows step 2
2. L-homocysteine + S-methyl-L-methionine => 2 L-methionine + H+ (EC 2.1.1.10; MMUM-RXN)
   enzyme: homocysteine S-methyltransferase, encoded by Pp3c23_9570, Pp3c8_6230, Pp3c24_8340

Genes (6): Pp3c11_2824, Pp3c11_2820, Pp3c2_34390, Pp3c23_9570, Pp3c8_6230, Pp3c24_8340

Identifier: PWY-5441
Synonyms: SMM cycle
Pathway class: L-methionine Salvage
Evidence in the reference record: experimental
References: PMID 12692340, 10747987

Summary (from the reference record of this pathway):
S-methylmethionine (SMM) is synthesized from methionine by methionine S-methyltransferase (MMT), a unique enzyme to plants. SMM has been hypothesized to be an essential methyl donor or transport form of sulfur. These remain to be tested. The SMM cycle has been hypothesized to rectify overshoots in the conversion of free methionine required for protein biosynthesis to adenosylmethionine in the SAM cycle (S-adenosyl-L-methionine cycle II) by providing a way to convert the methionine moiety locked up in adenosylmethionine back to free methionine. Alternatively, the SMM cycle has been hypothesized to regulate the cellular adenosylmethionine level hence the methylation ratio. Characterization of an Arabidopsis MMT knock-out mutant, which has a significant higher level of adenosylmethionine content and unaltered free methionine pool, indicates the SMM cycle contributes to regulation of cellular methylation ratio rather than preventing depletion of free methionine. SMM cycle operates through out the plant, and consumes one-half of the adenosylmethionine produced in the Arabidopsis leaves.
